# Cytoskeleton organisation > microfilament network > actin-membrane compartment interaction > NET-type actin-membrane nexus protein families > actin-binding protein (NET4)

Organism: Ananas comosus
Source: MapMan bin assignment (PLAZA 5.0)

Genes assigned to this bin (1):
- LOC109720306 (protein NETWORKED 4B)

Identifier: 20.2.5.1.4
Parent bin: Cytoskeleton organisation > microfilament network > actin-membrane compartment interaction > NET-type actin-membrane nexus protein families
